L-homocysteine biosynthesis in Desulfosudis oleivorans Hxd3

Class: Amino-acid biosynthesis. Proteins placed by automatic annotation (unreviewed entries).

Sub-pathway: L-homocysteine from S-adenosyl-L-homocysteine
Step 1 of 1: adenosylhomocysteinase (EC 3.13.2.1). Genes: ahcY (Dole_0357, A8ZT03)
  S-adenosyl-L-homocysteine + H2O = L-homocysteine + adenosine [RHEA:21708]
